Organism: Brachypodium distachyon
Source: MapMan bin assignment (PLAZA 5.0)

Tryptophan aminotransferase (2):
- LOC100838076 (uncharacterized LOC100838076)
- LOC100824596 (L-tryptophan--pyruvate aminotransferase 1)

Flavin-dependent monooxygenase (17):
LOC100828878, LOC100823224, LOC100839448, LOC100845109, LOC100835258, LOC100836541, LOC100837162, LOC100832029, LOC100837373, Bradi1g49935, LOC100836070, LOC100823954, LOC100823136, LOC100839609, LOC100836237, LOC100835457, LOC100829475

MapMan bin: Phytohormone action > auxin > biosynthesis > indole-3-pyruvic acid (IPyA) pathway
Identifier: 11.2.1.1
Parent bin: Phytohormone action > auxin > biosynthesis
Child terms with annotated genes: Phytohormone action > auxin > biosynthesis > indole-3-pyruvic acid (IPyA) pathway > tryptophan aminotransferase (2); Phytohormone action > auxin > biosynthesis > indole-3-pyruvic acid (IPyA) pathway > flavin-dependent monooxygenase (YUCCA) (17)
